Mycobactin biosynthesis in Gordonia sihwensis NBRC 108236

Class: Siderophore biosynthesis. Proteins placed by automatic annotation (unreviewed entries).

Other members. Genes: GSI01S_08_01470 (L7LGQ0), GSI01S_11_00360 (L7LHV3), GSI01S_11_00300 (L7LII3), GSI01S_11_00370 (L7LIX7), GSI01S_11_00280 (L7LKR6), GSI01S_32_00450 (L7LQE8)
